Pentose phosphate pathway in Heterocephalus glaber
Subsystem of 10181 (GEMsforTrophicLevels), a genome-scale metabolic model of Heterocephalus glaber. It holds 31 reactions and 32 genes.

1. HMR_4351, EC 5.3.1.6
   ribose-5-phosphate <=> ribulose-5-phosphate  (endoplasmic reticulum)
   Genes: Rpia
   Evidence: PMID 14690456, 14988808, 15234337, 2843500

2. HMR_4354, EC 5.4.2.2, 5.4.2.7
   ribose-1-phosphate <=> ribose-5-phosphate  (cytosol)
   Genes: Pgm2 or Pgm1
   Evidence: PMID 14953458, 3023765, 5769188, 8050998

3. HMR_4052, EC 2.7.6.1
   ATP + ribose-5-phosphate => AMP + H+ + PRPP  (cytosol)
   Genes: Prps2 or LOC101725109 or ENSHGLG00000016289 or ENSHGLG00000016695 or Prps1l1
   Evidence: PMID 11101685, 7572345

4. HMR_4350, EC 2.7.1.15
   ADP + H+ + ribose-5-phosphate <=> ATP + ribose  (cytosol)
   Genes: Rbks or Babam2
   Evidence: PMID 13295274, 17618002

5. HMR_4841, EC 1.2.1.5
   H+ + NADH + ribose <=> NAD+ + ribitol  (cytosol)
   Genes: ENSHGLG00000005779 or Aldh3b1 or Aldh1a3 or Aldh3b2
   Evidence: PMID 15234337

6. HMR_4352, EC 5.3.1.6
   ribose-5-phosphate <=> ribulose-5-phosphate  (cytosol)
   Genes: Rpia
   Evidence: PMID 14690456, 14988808, 15234337, 2843500

7. HMR_4477, EC 5.1.3.1
   D-xylulose-5-phosphate <=> ribulose-5-phosphate  (cytosol)
   Genes: Rpe or LOC101703922 or ENSHGLG00000019007
   Evidence: PMID 15234337, 234468, 2843500

8. Ribulose 5-Phosphate 3-Epimerase (RPEc), EC 5.1.3.1
   2 ribulose-5-phosphate <=> 2 D-xylulose-5-phosphate  (cytosol)
   Genes: Rpe or LOC101703922 or ENSHGLG00000019007
   Evidence: PMID 4382012, 13575411

9. HMR_4404, EC 2.2.1.1
   D-xylulose-5-phosphate + erythrose-4-phosphate <=> fructose-6-phosphate + GAP  (cytosol)
   Genes: ENSHGLG00000002819 or Tkt
   Evidence: PMID 234468, 2495942, 2843500, 3089282, 5141430, 7115375, 7154948, 9924800

10. HMR_4565, EC 2.2.1.2
   GAP + sedoheptulose-7-phosphate <=> erythrose-4-phosphate + fructose-6-phosphate  (cytosol)
   Genes: Taldo1
   Evidence: PMID 8549825

11. HMR_4398, EC 4.1.2.4
   2-deoxy-D-ribose-5-phosphate <=> acetaldehyde + GAP  (cytosol)
   Genes: Dera
   Evidence: PMID 4989681, 9226884

12. HMR_4501, EC 2.2.1.1
   D-xylulose-5-phosphate + ribose-5-phosphate <=> GAP + sedoheptulose-7-phosphate  (cytosol)
   Genes: ENSHGLG00000002819 or Tkt
   Evidence: PMID 13385248, 2495942

13. HMR_4567, EC 2.7.1.11
   ADP + H+ + sedoheptulose-1,7-bisphosphate <=> ATP + sedoheptulose-7-phosphate  (cytosol)
   Genes: Pfkp or Pfkm or Pfkl
   Evidence: PMID 4084320, 4272358

14. HMR_4568, EC 2.7.1.11
   H+ + sedoheptulose-1,7-bisphosphate + UDP <=> sedoheptulose-7-phosphate + UTP  (cytosol)
   Genes: Pfkp or Pfkm or Pfkl
   Evidence: PMID 11945275

15. HMR_9799, EC 2.7.1.14
   ATP + sedoheptulose <=> ADP + H+ + sedoheptulose-7-phosphate  (cytosol)
   Genes: ENSHGLG00000010604

16. HMR_9800, EC 2.7.1.3
   ATP + sedoheptulose <=> ADP + H+ + sedoheptulose-1-phosphate  (cytosol)
   Genes: Khk

17. HMR_4710, EC 5.4.2.7
   2-deoxy-D-ribose-1-phosphate <=> 2-deoxy-D-ribose-5-phosphate  (cytosol)
   Genes: Pgm2
   Evidence: PMID 3023765

18. HMR_8074, EC 2.7.1.15
   ATP + deoxyribose => 2-deoxy-D-ribose-5-phosphate + ADP + H+  (cytosol)
   Genes: Rbks or Babam2

19. L-Arabinitol 4-Dehydrogenase (ABTD1), EC 3.1.1.4
   NAD+ + D-Arabitol <=> H+ + L-xylulose + NADH  (cytosol)
   Evidence: PMID 16435225

20. Hydrolysis of Glycylphenylalanine (GLYPHEHYc), EC 3.4.11.2, 3.4.13
   H2O + Glycyl-Phenylalanine <=> glycine + phenylalanine  (cytosol)

21. HMR_4304, EC 1.1.1.49
   glucose-6-phosphate + NADP+ => glucono-1,5-lactone-6-phosphate + H+ + NADPH  (endoplasmic reticulum)
   Genes: G6pd
   Evidence: PMID 15774558, 16756494, 2753047, 4169027

22. HMR_4623, EC 3.1.1.31
   glucono-1,5-lactone-6-phosphate + H2O => 6-phospho-D-gluconate + H+  (endoplasmic reticulum)
   Genes: H6pd or Pgls
   Evidence: PMID 3858849, 3932573, 6852020, 971315

23. HMR_4473, EC 1.1.1.44
   6-phospho-D-gluconate + NADP+ => CO2 + NADPH + ribulose-5-phosphate  (endoplasmic reticulum)
   Genes: Pgd
   Evidence: PMID 12398160, 1504088, 15558954, 16756494, 2753047, 3943305, 6212636, 7194116, 7225115, 7623792

24. HMR_8653, EC 3.1.1.31
   glucono-1,5-lactone-6-phosphate + H+ + NADH <=> glucose-6-phosphate + NAD+  (endoplasmic reticulum)
   Genes: H6pd or Pgls

25. HMR_4306, EC 1.1.1.49
   glucono-1,5-lactone-6-phosphate + H+ + NADPH <=> glucose-6-phosphate + NADP+  (cytosol)
   Genes: G6pd
   Evidence: PMID 15774558, 16756494, 2753047, 4169027

26. Glucose 6-Phosphate Dehydrogenase (G6PDH2c)
   3 glucose-6-phosphate + 3 NADP+ => 3 glucono-1,5-lactone-6-phosphate + 3 H+ + 3 NADPH  (cytosol)
   Genes: G6pd
   Evidence: PMID 4382012, 13575411

27. HMR_4625, EC 3.1.1.31
   glucono-1,5-lactone-6-phosphate + H2O => 6-phospho-D-gluconate + H+  (cytosol)
   Genes: H6pd or Pgls
   Evidence: PMID 3858849, 3932573, 6852020, 971315

28. HMR_4474, EC 1.1.1.44
   6-phospho-D-gluconate + NADP+ => CO2 + NADPH + ribulose-5-phosphate  (cytosol)
   Genes: Pgd
   Evidence: PMID 12398160, 1504088, 15558954, 16756494, 2753047, 3943305, 6212636, 7194116, 7225115, 7623792

29. HMR_4476, EC 2.3.1.57
   6-phospho-D-gluconate + ADP + H+ <=> ATP + D-gluconic acid  (cytosol)
   Genes: Sat1 or Sat2
   Evidence: PMID 10978316

30. Phosphogluconate Dehydrogenase (GNDc), EC 1.1.1.44
   3 6-phospho-D-gluconate + 3 NADP+ => 3 CO2 + 3 NADPH + 3 ribulose-5-phosphate  (cytosol)
   Genes: Pgd
   Evidence: PMID 4382012, 13575411

31. 6-Phosphogluconolactonase (PGLc), EC 3.1.1.31
   3 glucono-1,5-lactone-6-phosphate + 3 H2O => 3 6-phospho-D-gluconate + 3 H+  (cytosol)
   Genes: Pgls
   Evidence: PMID 4382012, 13575411